A KEGG organism pathway
Organism: Thiothrix unzii (Prokaryotes > Bacteria > other Gammaproteobacteria > Thiothrix)
Derived from the reference map by orthology, which does not show that the pathway is active here.
Only part of this genome's gene assignments is listed here.

Reactions
- L-Tyrosine => L-Tyrosyl-tRNA(Tyr). ATP + L-Tyrosine + tRNA(Tyr) <=> AMP + Diphosphate + L-Tyrosyl-tRNA(Tyr) (R02918, EC 6.1.1.1). Catalysed by tyrosyl-tRNA synthetase: J9260_12245.
- L-Alanine => L-Alanyl-tRNA. ATP + L-Alanine + tRNA(Ala) <=> AMP + Diphosphate + L-Alanyl-tRNA (R03038, EC 6.1.1.7). Catalysed by alanyl-tRNA synthetase: alaS (J9260_10790).
- L-Arginine => L-Arginyl-tRNA(Arg). ATP + L-Arginine + tRNA(Arg) <=> AMP + Diphosphate + L-Arginyl-tRNA(Arg) (R03646, EC 6.1.1.19). Catalysed by arginyl-tRNA synthetase: argS (J9260_13410).
- L-Asparaginyl-tRNA(Asn) => L-Aspartyl-tRNA(Asn). L-Asparaginyl-tRNA(Asn) + L-Glutamate + Orthophosphate + ADP <=> L-Aspartyl-tRNA(Asn) + L-Glutamine + ATP + H2O (R04212, EC 6.3.5.6). Catalysed by aspartyl-tRNA(Asn)/glutamyl-tRNA(Gln) amidotransferase subunit A: gatA (J9260_17295); aspartyl-tRNA(Asn)/glutamyl-tRNA(Gln) amidotransferase subunit B: gatB (J9260_17300); aspartyl-tRNA(Asn)/glutamyl-tRNA(Gln) amidotransferase subunit C: gatC (J9260_17305).
- L-Cysteine => L-Cysteinyl-tRNA(Cys). ATP + L-Cysteine + tRNA(Cys) <=> AMP + Diphosphate + L-Cysteinyl-tRNA(Cys) (R03650, EC 6.1.1.16). Catalysed by cysteinyl-tRNA synthetase: cysS (J9260_03930).
- L-Glutamine => Glutaminyl-tRNA. ATP + L-Glutamine + tRNA(Gln) <=> AMP + Diphosphate + Glutaminyl-tRNA (R03652, EC 6.1.1.18). Catalysed by glutaminyl-tRNA synthetase: J9260_11380.
- Glutaminyl-tRNA => L-Glutamyl-tRNA(Gln). Glutaminyl-tRNA + L-Glutamate + Orthophosphate + ADP <=> L-Glutamyl-tRNA(Gln) + L-Glutamine + ATP + H2O (R03905, EC 6.3.5.7). Catalysed by aspartyl-tRNA(Asn)/glutamyl-tRNA(Gln) amidotransferase subunit A: gatA; aspartyl-tRNA(Asn)/glutamyl-tRNA(Gln) amidotransferase subunit B: gatB; aspartyl-tRNA(Asn)/glutamyl-tRNA(Gln) amidotransferase subunit C: gatC.
- Glycine => Glycyl-tRNA(Gly). ATP + Glycine + tRNA(Gly) <=> AMP + Diphosphate + Glycyl-tRNA(Gly) (R03654, EC 6.1.1.14). Catalysed by glycyl-tRNA synthetase alpha chain: glyQ (J9260_14695); glycyl-tRNA synthetase beta chain: J9260_14700.
- L-Histidine => L-Histidyl-tRNA(His). ATP + L-Histidine + tRNA(His) <=> AMP + Diphosphate + L-Histidyl-tRNA(His) (R03655, EC 6.1.1.21). Catalysed by histidyl-tRNA synthetase: hisS (J9260_08980).
- L-Isoleucine => L-Isoleucyl-tRNA(Ile). ATP + L-Isoleucine + tRNA(Ile) <=> AMP + Diphosphate + L-Isoleucyl-tRNA(Ile) (R03656, EC 6.1.1.5). Catalysed by isoleucyl-tRNA synthetase: ileS (J9260_01690).
- L-Leucine => L-Leucyl-tRNA. ATP + L-Leucine + tRNA(Leu) <=> AMP + Diphosphate + L-Leucyl-tRNA (R03657, EC 6.1.1.4). Catalysed by leucyl-tRNA synthetase: J9260_05505.
- L-Lysine => L-Lysyl-tRNA. ATP + L-Lysine + tRNA(Lys) <=> AMP + Diphosphate + L-Lysyl-tRNA (R03658, EC 6.1.1.6). Catalysed by lysyl-tRNA synthetase, class II: lysS (J9260_12525).
- L-Methionine => L-Methionyl-tRNA. ATP + L-Methionine + tRNA(Met) <=> AMP + Diphosphate + L-Methionyl-tRNA (R03659, EC 6.1.1.10). Catalysed by methionyl-tRNA synthetase: metG (J9260_10605).
- L-Methionyl-tRNA + 10-Formyltetrahydrofolate <=> Tetrahydrofolate + N-Formylmethionyl-tRNA (R03940, EC 2.1.2.9). Catalysed by methionyl-tRNA formyltransferase: fmt (J9260_17035).
- L-Phenylalanine => L-Phenylalanyl-tRNA(Phe). ATP + L-Phenylalanine + tRNA(Phe) <=> AMP + Diphosphate + L-Phenylalanyl-tRNA(Phe) (R03660, EC 6.1.1.20). Catalysed by phenylalanyl-tRNA synthetase alpha chain: pheS (J9260_07235); phenylalanyl-tRNA synthetase beta chain: pheT (J9260_07240).
- L-Proline => L-Prolyl-tRNA(Pro). ATP + L-Proline + tRNA(Pro) <=> AMP + Diphosphate + L-Prolyl-tRNA(Pro) (R03661, EC 6.1.1.15). Catalysed by prolyl-tRNA synthetase: J9260_10050.
- L-Serine => L-Seryl-tRNA(Ser). ATP + L-Serine + tRNA(Ser) <=> AMP + Diphosphate + L-Seryl-tRNA(Ser) (R03662, EC 6.1.1.11). Catalysed by seryl-tRNA synthetase: serS (J9260_07205).
- L-Threonine => L-Threonyl-tRNA(Thr). ATP + L-Threonine + tRNA(Thr) <=> AMP + Diphosphate + L-Threonyl-tRNA(Thr) (R03663, EC 6.1.1.3). Catalysed by threonyl-tRNA synthetase: thrS (J9260_07215).
- L-Tryptophan => L-Tryptophanyl-tRNA(Trp). ATP + L-Tryptophan + tRNA(Trp) <=> AMP + Diphosphate + L-Tryptophanyl-tRNA(Trp) (R03664, EC 6.1.1.2). Catalysed by tryptophanyl-tRNA synthetase: J9260_11790.
- L-Valine => L-Valyl-tRNA(Val). ATP + L-Valine + tRNA(Val) <=> AMP + Diphosphate + L-Valyl-tRNA(Val) (R03665, EC 6.1.1.9). Catalysed by valyl-tRNA synthetase: J9260_04405.
- L-Aspartate => L-Aspartyl-tRNA(Asp). tRNA(Asp) + L-Aspartate + ATP <=> L-Aspartyl-tRNA(Asp) + Diphosphate + AMP (R05577, EC 6.1.1.12). Catalysed by aspartyl-tRNA synthetase: aspS (J9260_07945).
- L-Glutamate => L-Glutamyl-tRNA(Glu). tRNA(Glu) + L-Glutamate + ATP <=> L-Glutamyl-tRNA(Glu) + Diphosphate + AMP (R05578, EC 6.1.1.17). Catalysed by glutamyl-tRNA synthetase: gltX (J9260_11445).
- L-Serine => L-Seryl-tRNA(Sec). ATP + L-Serine + tRNA(Sec) <=> AMP + Diphosphate + L-Seryl-tRNA(Sec) (R08218, EC 6.1.1.11). Catalysed by seryl-tRNA synthetase: serS.

Other genes on the map
- J9260_12120: tRNA-Asp [K14221]

Name of this pathway: Aminoacyl-tRNA biosynthesis - Thiothrix unzii
KEGG pathway tun00970
Class: Genetic Information Processing > Translation
